KBase model GCF_000069925.1: genome-scale metabolic model of Candidatus Phytoplasma australiense

The model has 647 reactions, 646 metabolites and 187 genes. Metabolites by compartment: cytosol 595, extracellular space 51.
The model file names no subsystems; reactions are grouped by the subsystem or pathway that their identifiers have in BiGG, VMH, KEGG or MetaCyc, so a group may be only a fragment of its pathway.

Subsystems (reactions, genes):
- Reactions with no subsystem: 180, 113
- Exchange and demand reactions: 52, 0
- Glycerophospholipid metabolism: 48, 8
- Transport: 35, 12
- Purine metabolism: 23, 6
- Pyrimidine metabolism: 21, 28
- Porphyrin and chlorophyll metabolism: 17, 1
- Terpenoid backbone biosynthesis: 13, 0
- Glycolysis / Gluconeogenesis: 12, 10
- Pantothenate and CoA biosynthesis: 12, 1
- Ubiquinone and other terpenoid-quinone biosynthesis: 12, 0
- Transport, Inner Membrane: 10, 7
- Riboflavin metabolism: 9, 1
- Nicotinate and nicotinamide metabolism: 9, 1
- Pentose phosphate pathway: 8, 0
- Glycine, serine and threonine metabolism: 7, 1
- Alanine, aspartate and glutamate metabolism: 7, 1
- Valine, leucine and isoleucine degradation: 7, 0
- Arginine and proline metabolism: 6, 0
- Lysine biosynthesis: 5, 0
- Cofactor and Prosthetic Group Biosynthesis: 5, 0
- Glyoxylate and dicarboxylate metabolism: 5, 0
- Inorganic Ion Transport and Metabolism: 4, 4
- One carbon pool by folate: 4, 1
- Phenylalanine, tyrosine and tryptophan biosynthesis: 4, 0
- Tyrosine metabolism: 4, 0
- beta-Alanine metabolism: 4, 0
- Phenylalanine metabolism: 4, 0
- Nitrogen metabolism: 4, 0
- Amino sugar and nucleotide sugar metabolism: 4, 0
- Histidine metabolism: 4, 0
- Folate biosynthesis: 4, 0
- Methane metabolism: 3, 2
- Pyruvate metabolism: 3, 1
- Valine, leucine and isoleucine biosynthesis: 3, 0
- Cysteine and methionine metabolism: 3, 0
- Benzoate degradation: 3, 0
- Sulfur metabolism: 3, 0
- Alternate Carbon Metabolism: 3, 0
- Peptidoglycan biosynthesis: 3, 0
- D-Arginine and D-ornithine metabolism: 3, 0
- Thiamine metabolism: 3, 0
- D-Glutamine and D-glutamate metabolism: 3, 0
- Tryptophan metabolism: 3, 0
- Vitamin B6 metabolism: 2, 1
- Oxidative Phosphorylation: 2, 1
- Carbon fixation in photosynthetic organisms: 2, 1
- Citric Acid Cycle: 2, 1
- Glutathione metabolism: 2, 2
- aerobic respiration I (cytochrome c): 2, 2
- Starch and sucrose metabolism: 2, 1
- Propanoate metabolism: 2, 1
- Valine, leucine, and isoleucine metabolism: 2, 0
- Citrate cycle (TCA cycle): 2, 0
- Fatty Acid Degradation: 2, 0
- Synthesis and degradation of ketone bodies: 2, 0
- superpathway of chorismate metabolism: 2, 0
- Caffeine metabolism: 2, 0
- Nucleotide Salvage Pathway: 2, 0
- (aminomethyl)phosphonate degradation: 1, 1
- Taurine and hypotaurine metabolism: 1, 1
- Transport, Vacuolar: 1, 0
- superpathway of phospholipid biosynthesis I (bacteria): 1, 2
- Galactose metabolism: 1, 1
- Lipoic acid metabolism: 1, 1
- superoxide radicals degradation: 1, 1
- Lysine degradation: 1, 0
- Fructose and mannose metabolism: 1, 1
- Carbon fixation pathways in prokaryotes: 1, 1
- Nucleotide Metabolism: 1, 1
- sedoheptulose bisphosphate bypass: 1, 1
- Teichoic acid biosynthesis: 1, 0
- Nucleotides and nucleic acids: 1, 0
- superpathway of cytosolic glycolysis (plants), pyruvate dehydrogenase and TCA cycle: 1, 0
- Threonine and Lysine Metabolism: 1, 0
- Cofactor Metabolism: 1, 0
- Aminobenzoate degradation: 1, 0
- Proline Metabolism: 1, 0
- Glutamate metabolism: 1, 0
- Fatty Acid Metabolism: 1, 0
- Transport, Outer Membrane Porin: 1, 0
- L-proline biosynthesis II (from arginine): 1, 0
- enterobacterial common antigen biosynthesis: 1, 0
- superpathway of purines degradation in plants: 1, 0
- Naphthalene degradation: 1, 0
- superpathway of branched chain amino acid biosynthesis: 1, 0
- Biosynthesis of siderophore group nonribosomal peptides: 1, 0
- hydrogen oxidation II (aerobic, NAD): 1, 0
- trehalose biosynthesis I: 1, 0
- ATP biosynthesis: 1, 0
- Alanine and Aspartate Metabolism: 1, 0
- Membrane Metabolism: 1, 0
- D-Alanine metabolism: 1, 0
- Fatty acid biosynthesis: 1, 0
- L-lysine biosynthesis I: 1, 0
- poly(ribitol phosphate) wall teichoic acid biosynthesis I (B. subtilis): 1, 0
- Fatty acid synthesis: 1, 0

Biomass reaction GramPositiveBiomass auto biomass: 41.2914 ATP + 0.00793966 NAD + 0.00793966 NADP + 0.00793966 CoA + 0.00793966 FAD + 0.00793966 Pyridoxal phosphate + 0.00793966 S-Adenosyl-L-methionine + 0.261005 L-Glutamate + 0.00793966 Heme + 0.00793966 Mn2+ + 0.409331 Glycine + 0.00793966 Zn2+ + 0.267561 L-Alanine + 0.0424026 GTP + 0.323695 L-Lysine + 0.148326 L-Aspartate + 0.00793966 GSH + 0.00793966 Sulfate + 0.193398 L-Arginine + 0.0261242 CTP + 0.261005 L-Glutamine + 0.216753 L-Serine + 0.00793966 TPP + 0.00793966 Cu2+ + 0.113498 L-Methionine + 0.0282247 UTP + 0.00793966 Ca2+ + 0.0544956 L-Tryptophan + 0.176189 L-Phenylalanine + 41.257 H+ + 0.11104 L-Tyrosine + 0.056954 L-Cysteine + 0.00793966 Tetrahydrofolate + 0.00793966 Cl- + 0.34746 L-Leucine + 0.0195146 dATP + 0.00793966 Putrescine + 0.0819482 L-Histidine + 0.161028 L-Proline + 0.148326 L-Asparagine + 0.00793966 Co2+ + 0.307716 L-Valine + 0.186842 L-Threonine + 0.00793966 Calomide + 0.00793966 10-Formyltetrahydrofolate + 0.00793966 K+ + 0.00793966 Riboflavin + 0.00736503 dGTP + 0.00793966 Mg + 0.00793966 Spermidine + 0.270429 L-Isoleucine + 0.00793966 5-Methyltetrahydrofolate + 0.00736503 dCTP + 0.0195146 TTP + 0.00793966 Siroheme + 0.00180606 Bactoprenyl diphosphate + 0.00793966 Fe2+ + 0.00793966 fe3 + 0.00180606 tcam + 0.00793966 ACP + 0.00793966 2-Demethylmenaquinone 8 + 0.00793966 Menaquinone 8 + 0.00858713 phosphatidylethanolamine dioctadecanoyl + 0.00858713 Phosphatidylglycerol dioctadecanoyl + 0.00793966 Ubiquinone-8 + 0.00180606 Peptidoglycan polymer (n subunits) + 0.00180606 glycerol teichoic acid (n=45), linked, unsubstituted + 0.00180606 glycerol teichoic acid (n=45), linked, D-ala substituted + 0.00180606 glycerol teichoic acid (n=45), linked, glucose substituted + 0.00858713 Diisoheptadecanoylphosphatidylethanolamine + 0.00858713 Dianteisoheptadecanoylphosphatidylethanolamine + 0.00858713 Diisoheptadecanoylphosphatidylglycerol + 0.00858713 Dianteisoheptadecanoylphosphatidylglycerol + 0.00180606 Stearoyllipoteichoic acid (n=24), linked, unsubstituted + 0.00180606 Isoheptadecanoyllipoteichoic acid (n=24), linked, unsubstituted + 0.00180606 Anteisoheptadecanoyllipoteichoic acid (n=24), linked, unsubstituted + 0.00180606 Stearoyllipoteichoic acid (n=24), linked, glucose substituted + 0.00180606 Isoheptadecanoyllipoteichoic acid (n=24), linked, glucose substituted + 0.00180606 Anteisoheptadecanoyllipoteichoic acid (n=24), linked, glucose substituted + 0.00180606 Stearoyllipoteichoic acid (n=24), linked, N-acetyl-D-glucosamine + 0.00180606 Isoheptadecanoyllipoteichoic acid (n=24), linked, N-acetyl-D-glucosamine + 0.00180606 Anteisoheptadecanoyllipoteichoic acid (n=24), linked, N-acetyl-D-glucosamine + 0.00180606 Stearoyllipoteichoic acid (n=24), linked, D-alanine substituted + 0.00180606 Isoheptadecanoyllipoteichoic acid (n=24), linked, D-alanine substituted + 0.00180606 Anteisoheptadecanoyllipoteichoic acid (n=24), linked, D-alanine substituted + 0.00858713 Stearoylcardiolipin (B. subtilis) + 0.00858713 Isoheptadecanoylcardiolipin (B. subtilis) + 0.00858713 Anteisoheptadecanoylcardiolipin (B. subtilis) + Protein biosynthesis + DNA replication + RNA transcription => 45.354 H2O + 41.257 ADP + 41.2491 Phosphate + 0.184906 PPi + 0.00793966 Dimethylbenzimidazole + 0.00793966 Cobinamide + Biomass + 0.00793966 apo-ACP + 0.00722423 Peptidoglycan polymer (n-1 subunits)